A KEGG organism pathway
Organism: Blochmannia endosymbiont of Colobopsis nipponica (Prokaryotes > Bacteria > Enterobacteria > Blochmanniella)
Projected from a reference pathway through KEGG orthologs, so not all of it need apply to this organism.

Genes:
GN160_03140: D-alanine--D-alanine ligase [K01921; EC 6.3.2.4]
murF (GN160_01520): UDP-N-acetylmuramoyl-tripeptide--D-alanyl-D-alanine ligase [K01929; EC 6.3.2.10]
GN160_01515: phospho-N-acetylmuramoyl-pentapeptide-transferase [K01000; EC 2.7.8.13]
murG (GN160_01500): undecaprenyldiphospho-muramoylpentapeptide beta-N-acetylglucosaminyltransferase [K02563; EC 2.4.1.227]

Name of this pathway: Vancomycin resistance - Blochmannia endosymbiont of Colobopsis nipponica
KEGG pathway bec01502
Class: Human Diseases > Drug resistance: antimicrobial

Vancomycin (VCM) is a glycopeptide antibiotic agent that inhibits the synthesis of peptidolgycan in the production of bacterial cell walls. It is active in most Gram-positive bacteria and acts by binding to the D-Ala-D-Ala C-terminus of pentapeptide, thus blocking the addition of subunits to the peptidoglycan backbone. The resistance to VCM was first described among enterococci in the late 1980s in Europe. Subsequently, vancomycin-resistant enteococci (VRE) have been observed in many countries. The genes encoding resistance are carried on plasmids that can tranfer themselves from cell to cell and on tranponsons that can jump from plamids to the chromosome. Up to now, at least six resistance operon types are characterized, namely VanA, VanB, VanC, VanD, VanE and VanG. The VanA and VanB operons are detected on plasmids or in the chromosome, whereas the rest are found in the chromosome. In addition, Streptomyces, which is non-pathogenic, non-glycopeptide-producing actinomycete, also shows high-level resistance to VCM. In Streptomyces, novel genes (vanK and vanJ) are characterized with no counterparts found in the resistance clusters of pathogenic bacteria. The expression of vancomycin resistance pathway is induced by the VanS-VanR two component system, and D-Ala-D-Lac or D-Ala-D-Ser dipsipeptides are formed in place of D-Ala-D-Ala dipeptide. Thus, VCM cannot bind to pentadepsipeptide[D-Lac] or pentadepsipeptide[D-Ser]. The D-Ala-D-Lac variation shows high levels of resistance to VCM, especially in VanA type, wheras the D-Ala-D-Ser variation shows low levels of resistance. The modified pepidoglycan can interact with cross-linking enzymes (PBPs), thus cell wall is successfully formed.
